A KEGG organism pathway
Organism: Bartonella apis (Prokaryotes > Bacteria > Alphaproteobacteria > Bartonella)
The steps and any description are KEGG's general ones. This genome's genes are matched to them by orthology.

[Reaction sequence 1 (genes listed for only part of it)]
1) UDP-N-acetyl-alpha-D-glucosamine => UDP-3-O-(3-hydroxytetradecanoyl)-N-acetylglucosamine. (3R)-3-Hydroxytetradecanoyl-[acyl-carrier protein] + UDP-N-acetyl-alpha-D-glucosamine <=> Acyl-carrier protein + UDP-3-O-(3-hydroxytetradecanoyl)-N-acetylglucosamine (R04567, EC 2.3.1.129). Catalysed by UDP-N-acetylglucosamine acyltransferase: BBC0122_010000.
2) UDP-3-O-(3-hydroxytetradecanoyl)-N-acetylglucosamine => UDP-3-O-(3-hydroxytetradecanoyl)-D-glucosamine. UDP-3-O-(3-hydroxytetradecanoyl)-N-acetylglucosamine + H2O <=> UDP-3-O-(3-hydroxytetradecanoyl)-D-glucosamine + Acetate (R04587, EC 3.5.1.108). Catalysed by UDP-3-O-[3-hydroxymyristoyl] N-acetylglucosamine deacetylase: BBC0122_015310.
3) UDP-3-O-(3-hydroxytetradecanoyl)-D-glucosamine => UDP-2,3-bis(3-hydroxytetradecanoyl)glucosamine. UDP-3-O-(3-hydroxytetradecanoyl)-D-glucosamine + (3R)-3-Hydroxytetradecanoyl-[acyl-carrier protein] <=> UDP-2,3-bis(3-hydroxytetradecanoyl)glucosamine + Acyl-carrier protein (R04550, EC 2.3.1.191). Catalysed by UDP-3-O-[3-hydroxymyristoyl] glucosamine N-acyltransferase: BBC0122_009980.
4) UDP-2,3-bis(3-hydroxytetradecanoyl)glucosamine => Lipid X. UDP-2,3-bis(3-hydroxytetradecanoyl)glucosamine + H2O <=> UMP + Lipid X (R04549, EC 3.6.1.54). Catalysed by UDP-2,3-diacylglucosamine hydrolase: BBC0122_010010.
5) UDP-2,3-bis(3-hydroxytetradecanoyl)glucosamine + Lipid X => Lipid A disaccharide. UDP-2,3-bis(3-hydroxytetradecanoyl)glucosamine + Lipid X <=> UDP + Lipid A disaccharide (R04606, EC 2.4.1.182). Catalysed by lipid-A-disaccharide synthase: BBC0122_010020.
6) Lipid A disaccharide => 2,3,2'3'-Tetrakis(3-hydroxytetradecanoyl)-D-glucosaminyl-1,6-beta-D-glucosamine 1,4'-bisphosphate. ATP + Lipid A disaccharide <=> ADP + 2,3,2'3'-Tetrakis(3-hydroxytetradecanoyl)-D-glucosaminyl-1,6-beta-D-glucosamine 1,4'-bisphosphate (R04657, EC 2.7.1.130). Catalysed by tetraacyldisaccharide 4'-kinase: BBC0122_003360.
7) 2,3,2'3'-Tetrakis(3-hydroxytetradecanoyl)-D-glucosaminyl-1,6-beta-D-glucosamine 1,4'-bisphosphate => 3-Deoxy-D-manno-octulosonyl-lipid IV(A). 2,3,2'3'-Tetrakis(3-hydroxytetradecanoyl)-D-glucosaminyl-1,6-beta-D-glucosamine 1,4'-bisphosphate + CMP-3-deoxy-D-manno-octulosonate <=> 3-Deoxy-D-manno-octulosonyl-lipid IV(A) + CMP (R04658, EC 2.4.99.12). Catalysed by 3-deoxy-D-manno-octulosonic-acid transferase: BBC0122_003370.
8) 3-Deoxy-D-manno-octulosonyl-lipid IV(A) => KDO2-lipid IVA. 3-Deoxy-D-manno-octulosonyl-lipid IV(A) + CMP-3-deoxy-D-manno-octulosonate <=> KDO2-lipid IVA + CMP (R05074, EC 2.4.99.13). Catalysed by 3-deoxy-D-manno-octulosonic-acid transferase: BBC0122_003370.
9) KDO2-lipid IVA => Lauroyl-KDO2-lipid IV(A). Dodecanoyl-[acyl-carrier protein] + KDO2-lipid IVA <=> Lauroyl-KDO2-lipid IV(A) + Acyl-carrier protein (R05146, EC 2.3.1.241). Catalysed by Kdo2-lipid IVA lauroyltransferase/acyltransferase: BBC0122_010560.
10) Lauroyl-KDO2-lipid IV(A) => KDO2-lipid A. Reaction R05075. No gene is listed for this step.

[Further reactions]
  1-Dephospho-KDO2-lipid A => 1-PEtN-KDO2-lipid A. Phosphatidylethanolamine + 1-Dephospho-KDO2-lipid A <=> Diacylglycerol + 1-PEtN-KDO2-lipid A (R12202, EC 2.7.8.43). Catalysed by lipid A ethanolaminephosphotransferase: BBC0122_006220.
  KDO2-lipid A => KDO2-lipid A 1-(2-aminoethyl diphosphate). Phosphatidylethanolamine + KDO2-lipid A <=> Diacylglycerol + KDO2-lipid A 1-(2-aminoethyl diphosphate) (R11555, EC 2.7.8.43). Catalysed by lipid A ethanolaminephosphotransferase: BBC0122_006220.
  KDO2-lipid A 1-(2-aminoethyl diphosphate) => KDO2-lipid A 1,4'-bis(2-aminoethyl diphosphate). Phosphatidylethanolamine + KDO2-lipid A 1-(2-aminoethyl diphosphate) <=> Diacylglycerol + KDO2-lipid A 1,4'-bis(2-aminoethyl diphosphate) (R11557, EC 2.7.8.43). Catalysed by lipid A ethanolaminephosphotransferase: BBC0122_006220.
  Octadecanoyl-[acyl-carrier protein] + H. pylori KDO2-lipid IVA <=> Stearoyl-KDO2-lipid IVA + Acyl-carrier protein (R12193, EC 2.3.1.-). Catalysed by Kdo2-lipid IVA lauroyltransferase/acyltransferase: BBC0122_010560.
  3-Deoxy-D-manno-octulosonyl-lipid IV(A) + CMP-3-deoxy-D-manno-octulosonate <=> Di[3-deoxy-D-manno-octulosonyl]-lipid IV(A) + CMP (R06285, EC 2.4.99.13). Catalysed by 3-deoxy-D-manno-octulosonic-acid transferase: BBC0122_003370.

This pathway is Lipopolysaccharide biosynthesis - Bartonella apis.
KEGG pathway bapi00540
Class: Metabolism > Glycan biosynthesis and metabolism
